A KEGG organism pathway
Organism: Paenibacillus psychroresistens (Prokaryotes > Bacteria > Bacilli > Paenibacillus)
Genes are placed on KEGG's reference pathway by orthology. The organism may not use every step.

## Reactions
  4-Hydroxy-2-oxopentanoate => Pyruvate + Acetaldehyde. Acetaldehyde + Pyruvate <=> 4-Hydroxy-2-oxopentanoate (R00750, EC 4.1.3.39). Catalysed by 4-hydroxy 2-oxovalerate aldolase: EHS13_05780.
  4-Methylcatechol => 2-Hydroxy-5-methyl-cis,cis-muconic semialdehyde. 4-Methylcatechol + Oxygen <=> 2-Hydroxy-5-methyl-cis,cis-muconic semialdehyde (R05295, EC 1.13.11.2). Catalysed by catechol 2,3-dioxygenase: EHS13_32485.
  2-Hydroxy-5-methyl-cis,cis-muconate <=> 2-Oxo-5-methyl-cis-muconate (R05389, EC 5.3.2.6). Catalysed by 4-oxalocrotonate tautomerase: EHS13_31770.
  2,3-Dihydroxytoluene => 2-Hydroxy-6-keto-2,4-heptadienoate. 2,3-Dihydroxytoluene + Oxygen <=> 2-Hydroxy-6-keto-2,4-heptadienoate (R04089, EC 1.13.11.2). Catalysed by catechol 2,3-dioxygenase: EHS13_32485.

This pathway is Xylene degradation - Paenibacillus psychroresistens.
KEGG pathway ppsc00622
Class: Metabolism > Xenobiotics biodegradation and metabolism
